EMBL GEMs Bacillus campisalis SA2 6: Glyoxylate Metabolism
Organism: Bacillus campisalis SA2 6
3 reactions and 3 genes.
The model file names no subsystems; reactions are grouped by the subsystem or pathway that their identifiers have in BiGG, VMH, KEGG or MetaCyc, so a group may be only a fragment of its pathway.

reaction | equation | compartment | EC | gene rule | PMID
GLYCK: Glycerate kinase | ATP + (R)-Glycerate => 3-Phospho-D-glycerate + ADP + H+ | cytosol | 2.7.1.31 | WP_046523119.1 | -
GLYCLTDx: Glycolate dehydrogenase (NAD) | Glyoxylate + H+ + NADH => Glycolate + NAD+ | cytosol | 1.1.1.79 | WP_046523711.1 or WP_046524066.1 | -
GLYCLTDy: Glycolate dehydrogenase (NADP) | Glyoxylate + H+ + NADPH => Glycolate + NADP+ | cytosol | 1.1.1.79 | WP_046523711.1 or WP_046524066.1 | -